Pyruvate oxidation in Halothermothrix orenii H 168

Genome GCF_000020485.1 (Clostridia); 6 of 10 orthologous groups present.

- AceF, Pyruvate/2-oxoglutarate dehydrogenase complex, dihydrolipoamide acyltransferase (E2) component (COG0508; EC 2.3.1.12): HORE_RS10875 (WP_015923817.1, 562 aa)
- PorA, Pyruvate:ferredoxin oxidoreductase or related 2-oxoacid:ferredoxin oxidoreductase, alpha subunit (COG0674; EC 1.2.7.1): HORE_RS02785 (WP_012635474.1, 561 aa), HORE_RS03605 (WP_012635623.1, 353 aa), HORE_RS10710 (WP_015923786.1, 392 aa), HORE_RS10770 (WP_015923796.1, 1179 aa)
- PorB, Pyruvate:ferredoxin oxidoreductase or related 2-oxoacid:ferredoxin oxidoreductase, beta subunit (COG1013; EC 1.2.7.1): HORE_RS02790 (WP_012635475.1, 284 aa), HORE_RS03610 (WP_041605838.1, 248 aa), HORE_RS10705 (WP_015923785.1, 311 aa), HORE_RS10770 (WP_015923796.1, 1179 aa)
- PorG, Pyruvate:ferredoxin oxidoreductase or related 2-oxoacid:ferredoxin oxidoreductase, gamma subunit (COG1014; EC 1.2.7.1): HORE_RS02785 (WP_012635474.1, 561 aa), HORE_RS03615 (WP_012635625.1, 177 aa), HORE_RS10720 (WP_015923788.1, 192 aa), HORE_RS10770 (WP_015923796.1, 1179 aa)
- PorD, Pyruvate:ferredoxin oxidoreductase or related 2-oxoacid:ferredoxin oxidoreductase, delta subunit (COG1144; EC 1.2.7.1): HORE_RS10715 (WP_015923787.1, 110 aa)
- PflD, Pyruvate-formate lyase (COG1882; EC 2.3.1.54): HORE_RS12005 (WP_015924030.1, 739 aa)
Not found in this genome: AcoB (COG0022), AcoA (COG1071), AceE (COG2609), PDC1 (COG3961)
